# Cellular respiration > oxidative phosphorylation > alternative NAD(P)H dehydrogenase activities > type-II NAD(P)H dehydrogenase activities > NAD(P)H dehydrogenase (NDA)

Organism: Phyllostachys edulis
Source: MapMan bin assignment (PLAZA 5.0)

Genes assigned to this bin (3):
- PH02Gene03641
- PH02Gene17263
- PH02Gene27092

Identifier: 2.4.2.1.1
Parent bin: Cellular respiration > oxidative phosphorylation > alternative NAD(P)H dehydrogenase activities > type-II NAD(P)H dehydrogenase activities
